Organism: Mangrovibacter plantisponsor. Proteins placed by automatic annotation (unreviewed entries).

Sub-pathway: L-homoserine from L-aspartate
Step 1 of 3: aspartate kinase (EC 2.7.2.4). Genes: DES37_10917 (A0A317PY46)
  L-aspartate + ATP = 4-phospho-L-aspartate + ADP [RHEA:23776]
Step 1 of 3: aspartate kinase (EC 2.7.2.4); homoserine dehydrogenase (EC 1.1.1.3). Genes: DES37_11317 (A0A317PV77), DES37_106174 (A0A317Q0Z8)
  L-aspartate + ATP = 4-phospho-L-aspartate + ADP [RHEA:23776]
  L-homoserine + NAD(+) = L-aspartate 4-semialdehyde + NADH + H(+) [RHEA:15757]
  L-homoserine + NADP(+) = L-aspartate 4-semialdehyde + NADPH + H(+) [RHEA:15761]
Step 2 of 3: aspartate-semialdehyde dehydrogenase (EC 1.2.1.11). Genes: asd (DES37_12075, A0A317PP75)
  L-aspartate 4-semialdehyde + phosphate + NADP(+) = 4-phospho-L-aspartate + NADPH + H(+) [RHEA:24284]

Sub-pathway: L-methionine from L-homocysteine (MetE route)
Step 1 of 1: 5-methyltetrahydropteroyltriglutamate--homocysteine S-methyltransferase (EC 2.1.1.14). Genes: metE (DES37_11963, A0A317PQ43)
  5-methyltetrahydropteroyltri-L-glutamate + L-homocysteine = tetrahydropteroyltri-L-glutamate + L-methionine [RHEA:21196]

Sub-pathway: L-methionine from L-homocysteine (MetH route)
Step 1 of 1: methionine synthase (EC 2.1.1.13). Genes: DES37_10911 (A0A317PVX0)
  (6S)-5-methyl-5,6,7,8-tetrahydrofolate + L-homocysteine = (6S)-5,6,7,8-tetrahydrofolate + L-methionine [RHEA:11172]

Sub-pathway: O-succinyl-L-homoserine from L-homoserine
Step 1 of 1: homoserine O-succinyltransferase (EC 2.3.1.46). Genes: metAS (DES37_1096, A0A317PW44)
  L-homoserine + succinyl-CoA = O-succinyl-L-homoserine + CoA [RHEA:22008]

Pathway: L-methionine biosynthesis via de novo pathway (amino-acid biosynthesis) in Mangrovibacter plantisponsor.
